Lactobacillus hammesii DSM 16381 (Tjmoutinho/Lactobacillus): Reactions with no subsystem (part 1 of 2)
Organism: Levilactobacillus hammesii DSM 16381
299 reactions and 200 genes.

- H2O + N-Acyl-L-aspartate <=> L-Aspartate + Carboxylic acid in the cytosol. N-Acyl-L-aspartate amidohydrolase (EC 3.5.1.15), encoded by 1423753_._3_._peg_._928.
- H2O + gly-asp-L <=> Glycine + L-Aspartate in the cytosol. aminopeptidase (EC 3.4.13.18), encoded by (1423753_._3_._peg_._1211 or 1423753_._3_._peg_._1380) or 1423753_._3_._peg_._1611.
- H2O + Gly-Phe <=> Glycine + L-Phenylalanine in the cytosol. Gly-Phe aminopeptidase (EC 3.4.11.2), encoded by (1423753_._3_._peg_._1211 or 1423753_._3_._peg_._1380) or 1423753_._3_._peg_._1611.
- H2O + L-alanylglycine <=> Glycine + L-Alanine in the cytosol. aminopeptidase (EC 3.4.13.18), encoded by (1423753_._3_._peg_._1211 or 1423753_._3_._peg_._1380) or 1423753_._3_._peg_._1611.
- H2O + Gly-Tyr <=> Glycine + L-Tyrosine in the cytosol. Gly-Try aminopeptidase (EC 3.4.11.2), encoded by (1423753_._3_._peg_._1211 or 1423753_._3_._peg_._1380) or 1423753_._3_._peg_._1611.
- H2O + Gly-Gln <=> Glycine + L-Glutamine in the cytosol. aminopeptidase (EC 3.4.13.18), encoded by (1423753_._3_._peg_._1211 or 1423753_._3_._peg_._1380) or 1423753_._3_._peg_._1611.
- H2O + Gly-Cys <=> Glycine + L-Cysteine in the cytosol. Gly-Cys aminopeptidase (EC 3.4.11.2), encoded by (1423753_._3_._peg_._1211 or 1423753_._3_._peg_._1380) or 1423753_._3_._peg_._1611.
- H2O + gly-glu-L <=> L-Glutamate + Glycine in the cytosol. methionyl aminopeptidase, encoded by (1423753_._3_._peg_._1211 or 1423753_._3_._peg_._1380) or 1423753_._3_._peg_._1611.
- ATP + L-Glutamate + 10-Formyltetrahydrofolate => ADP + Phosphate + H+ + 10-Formyl-THF-L-glutamate in the cytosol. 10-Formyltetrahydrofolate:L-glutamate ligase (ADP-forming) (EC 6.3.2.12, 6.3.2.17), encoded by 1423753_._3_._peg_._2704 and 1423753_._3_._peg_._2704.
- H2O + ala-L-glu-L <=> L-Glutamate + L-Alanine in the cytosol. methionyl aminopeptidase, encoded by (1423753_._3_._peg_._1211 or 1423753_._3_._peg_._1380) or 1423753_._3_._peg_._1611.
- 2-Oxoglutarate + 4-Hydroxy-L-glutamate <=> L-Glutamate + 4-Hydroxy-2-oxoglutarate in the cytosol. 4-Hydroxy-L-glutamate:2-oxoglutarate aminotransferase (EC 2.6.1.23), encoded by 1423753_._3_._peg_._2120.
- ATP + L-Glutamate + H+ <=> ADP + L-Glutamyl 1-phosphate in the cytosol. ATP:L-glutamate 1-phosphotransferase (EC 2.7.2.13), encoded by 1423753_._3_._peg_._2512.
- 41.2914 ATP + 0.00793966 NAD + 0.00793966 NADP + 0.00793966 CoA + 0.00793966 FAD + 0.00793966 Pyridoxal phosphate + 0.00793966 S-Adenosyl-L-methionine + 0.261005 L-Glutamate + 0.00793966 Heme + 0.00793966 Mn2+ + 0.409331 Glycine + 0.00793966 Zn2+ + 0.267561 L-Alanine + 0.0424026 GTP + 0.323695 L-Lysine + 0.148326 L-Aspartate + 0.00793966 GSH + 0.00793966 Sulfate + 0.193398 L-Arginine + 0.0261242 CTP + 0.261005 L-Glutamine + 0.216753 L-Serine + 0.00793966 TPP + 0.00793966 Cu2+ + 0.113498 L-Methionine + 0.0282247 UTP + 0.00793966 Ca2+ + 0.0544956 L-Tryptophan + 0.176189 L-Phenylalanine + 41.257 H+ + 0.11104 L-Tyrosine + 0.056954 L-Cysteine + 0.00793966 Tetrahydrofolate + 0.00793966 Cl- + 0.34746 L-Leucine + 0.0136061 dATP + 0.00793966 Putrescine + 0.0819482 L-Histidine + 0.161028 L-Proline + 0.148326 L-Asparagine + 0.00793966 Co2+ + 0.307716 L-Valine + 0.186842 L-Threonine + 0.00793966 Calomide + 0.00793966 10-Formyltetrahydrofolate + 0.00793966 K+ + 0.00793966 Riboflavin + 0.0132675 dGTP + 0.00793966 Mg + 0.00793966 Spermidine + 0.270429 L-Isoleucine + 0.00793966 5-Methyltetrahydrofolate + 0.0132675 dCTP + 0.0136061 TTP + 0.00793966 Siroheme + 0.00180606 Bactoprenyl diphosphate + 0.00793966 Fe2+ + 0.00793966 fe3 + 0.00180606 tcam + 0.00793966 ACP + 0.00793966 2-Demethylmenaquinone 8 + 0.00793966 Menaquinone 8 + 0.00858713 phosphatidylethanolamine dioctadecanoyl + 0.00858713 Phosphatidylglycerol dioctadecanoyl + 0.00793966 Ubiquinone-8 + 0.00180606 Peptidoglycan polymer (n subunits) + 0.00180606 glycerol teichoic acid (n=45), linked, unsubstituted + 0.00180606 glycerol teichoic acid (n=45), linked, D-ala substituted + 0.00180606 glycerol teichoic acid (n=45), linked, glucose substituted + 0.00858713 Diisoheptadecanoylphosphatidylethanolamine + 0.00858713 Dianteisoheptadecanoylphosphatidylethanolamine + 0.00858713 Diisoheptadecanoylphosphatidylglycerol + 0.00858713 Dianteisoheptadecanoylphosphatidylglycerol + 0.00180606 Stearoyllipoteichoic acid (n=24), linked, unsubstituted + 0.00180606 Isoheptadecanoyllipoteichoic acid (n=24), linked, unsubstituted + 0.00180606 Anteisoheptadecanoyllipoteichoic acid (n=24), linked, unsubstituted + 0.00180606 Stearoyllipoteichoic acid (n=24), linked, glucose substituted + 0.00180606 Isoheptadecanoyllipoteichoic acid (n=24), linked, glucose substituted + 0.00180606 Anteisoheptadecanoyllipoteichoic acid (n=24), linked, glucose substituted + 0.00180606 Stearoyllipoteichoic acid (n=24), linked, N-acetyl-D-glucosamine + 0.00180606 Isoheptadecanoyllipoteichoic acid (n=24), linked, N-acetyl-D-glucosamine + 0.00180606 Anteisoheptadecanoyllipoteichoic acid (n=24), linked, N-acetyl-D-glucosamine + 0.00180606 Stearoyllipoteichoic acid (n=24), linked, D-alanine substituted + 0.00180606 Isoheptadecanoyllipoteichoic acid (n=24), linked, D-alanine substituted + 0.00180606 Anteisoheptadecanoyllipoteichoic acid (n=24), linked, D-alanine substituted + 0.00858713 Stearoylcardiolipin (B. subtilis) + 0.00858713 Isoheptadecanoylcardiolipin (B. subtilis) + 0.00858713 Anteisoheptadecanoylcardiolipin (B. subtilis) + Protein biosynthesis + DNA replication + RNA transcription => 45.354 H2O + 41.257 ADP + 41.2491 Phosphate + 0.184893 PPi + 0.00793966 Dimethylbenzimidazole + 0.00793966 Cobinamide + Biomass + 0.00793966 apo-ACP + 0.00722423 Peptidoglycan polymer (n-1 subunits) in the cytosol. GramPositiveBiomass auto biomass, no gene assigned.
- Prenol-45n teichoic acid-glucose substituted + Peptidoglycan polymer (n-1 subunits) <=> H+ + Undecaprenylphosphate + glycerol teichoic acid (n=45), linked, glucose substituted in the cytosol. Teichoic acid (glucose substituted) export (EC 3.6.3.40), encoded by 1423753_._3_._peg_._1746 and 1423753_._3_._peg_._2541.
- Prenol-45n teichoic acid + Peptidoglycan polymer (n-1 subunits) <=> H+ + Undecaprenylphosphate + glycerol teichoic acid (n=45), linked, unsubstituted in the cytosol. Teichoic acid (unsubstituted) export (EC 3.6.3.40), encoded by 1423753_._3_._peg_._1746 and 1423753_._3_._peg_._2541.
- Prenol-45n teichoic acid-alanine substituted + Peptidoglycan polymer (n-1 subunits) <=> H+ + Undecaprenylphosphate + glycerol teichoic acid (n=45), linked, D-ala substituted in the cytosol. Teichoic acid (D-alanine substituted) export (EC 3.6.3.40), encoded by 1423753_._3_._peg_._1746 and 1423753_._3_._peg_._2541.
- Undecaprenyl-diphospho-N-acetylmuramoyl--N-acetylglucosamine-L-ala-D-glu-meso-2-6-diaminopimeloyl-D-ala-D-ala + Peptidoglycan polymer (n-1 subunits) <=> Bactoprenyl diphosphate + Peptidoglycan polymer (n subunits) in the cytosol. Peptidoglycan subunit synthesis, encoded by 1423753_._3_._peg_._199 or 1423753_._3_._peg_._2123.
- H2O + ala-L-Thr-L <=> L-Alanine + L-Threonine in the cytosol. methionyl aminopeptidase, encoded by (1423753_._3_._peg_._1211 or 1423753_._3_._peg_._1380) or 1423753_._3_._peg_._1611.
- H2O + Ala-Gln <=> L-Alanine + L-Glutamine in the cytosol. aminopeptidase (EC 3.4.13.18), encoded by (1423753_._3_._peg_._1211 or 1423753_._3_._peg_._1380) or 1423753_._3_._peg_._1611.
- H2O + ala-L-asp-L <=> L-Alanine + L-Aspartate in the cytosol. aminopeptidase (EC 3.4.13.18), encoded by (1423753_._3_._peg_._1211 or 1423753_._3_._peg_._1380) or 1423753_._3_._peg_._1611.
- H2O + Ala-His <=> L-Alanine + L-Histidine in the cytosol. aminopeptidase (EC 3.4.13.18), encoded by (1423753_._3_._peg_._1211 or 1423753_._3_._peg_._1380) or 1423753_._3_._peg_._1611.
- H2O + H+ + met-L-ala-L <=> L-Alanine + L-Methionine in the cytosol. methionyl aminopeptidase, encoded by (1423753_._3_._peg_._1211 or 1423753_._3_._peg_._1380) or 1423753_._3_._peg_._1611.
- H2O + Gly-Met <=> Glycine + L-Methionine in the cytosol. aminopeptidase (EC 3.4.13.18), encoded by (1423753_._3_._peg_._1211 or 1423753_._3_._peg_._1380) or 1423753_._3_._peg_._1611.
- H2O + Gly-Leu <=> Glycine + L-Leucine in the cytosol. Gly-Leu aminopeptidase (EC 3.4.11.2), encoded by (1423753_._3_._peg_._1211 or 1423753_._3_._peg_._1380) or 1423753_._3_._peg_._1611.
- H2O + Glycodeoxycholate <=> Glycine + Deoxycholate in the cytosol. Glycodeoxycholate amidohydrolase (EC 3.5.1.24), encoded by 1423753_._3_._peg_._1039 or 1423753_._3_._peg_._1752.
- H2O + gly-asn-L <=> Glycine + L-Asparagine in the cytosol. methionyl aminopeptidase, encoded by (1423753_._3_._peg_._1211 or 1423753_._3_._peg_._1380) or 1423753_._3_._peg_._1611.
- H2O + Taurodeoxycholate <=> Taurine + Deoxycholate in the cytosol. Taurodeoxycholate amidohydrolase (EC 3.5.1.24), encoded by 1423753_._3_._peg_._1039 or 1423753_._3_._peg_._1752.
- ATP + L-Tyrosine + L-Cysteine + 1-deoxy-D-xylulose5-phosphate => H2O + CO2 + PPi + AMP + L-Alanine + 2 H+ + 4-Methyl-5--2-phosphoethyl-thiazole + 4-Hydroxy-benzylalcohol in the cytosol. thiazole phosphate synthesis, encoded by 1423753_._3_._peg_._338.
- H2O + O-Acylcarnitine <=> Carboxylic acid + H+ + Carnitine in the cytosol. O-Acylcarnitine acylhydrolase (EC 3.1.1.28), encoded by 1423753_._3_._peg_._1429.
- H2O + Acyl-CoA <=> CoA + Carboxylic acid + 2 H+ in the cytosol. Acyl-CoA hydrolase (EC 3.1.2.18, 3.1.2.19, 3.1.2.20), encoded by 1423753_._3_._peg_._89.
- H2O + Amide <=> NH3 + Carboxylic acid in the cytosol. rxn07056 (EC 3.5.1.1, 3.5.1.12, 3.5.1.19), encoded by 1423753_._3_._peg_._1340 or 1423753_._3_._peg_._1499 or 1423753_._3_._peg_._523.
- 24 CDPglycerol + Diglucosyl-1,2 diisohexadecanoylglycerol <=> 24 CMP + 24 H+ + Isohexadecanoyllipoteichoic acid (n=24), linked, unsubstituted in the cytosol. isohexadecanoyl-lipoteichoic acid synthesis (n=24), linked, unsubstituted (EC 2.7.8.12), encoded by 1423753_._3_._peg_._1745 or 1423753_._3_._peg_._1875.
- 24 ATP + 24 D-Alanine + Isohexadecanoyllipoteichoic acid (n=24), linked, unsubstituted => 24 PPi + 24 AMP + 48 H+ + Isohexadecanoyllipoteichoic acid (n=24), linked, D-alanine substituted in the cytosol. isohexadecanoyl-lipoteichoic acid synthesis (n=24), unlinked, D-alanine substituted, encoded by 1423753_._3_._peg_._1781.
- 24 UDP-glucose + Isohexadecanoyllipoteichoic acid (n=24), linked, unsubstituted <=> 24 UDP + Isohexadecanoyllipoteichoic acid (n=24), linked, glucose substituted in the cytosol. isohexadecanoyl-lipoteichoic acid synthesis (n=24), linked, glucose substituted (EC 2.4.1.52), encoded by 1423753_._3_._peg_._178 or 1423753_._3_._peg_._179 or 1423753_._3_._peg_._180 or 1423753_._3_._peg_._369.
- => DNA replication in the cytosol. DNA replication, encoded by 1423753_._3_._peg_._1578 and 1423753_._3_._peg_._1594 and 1423753_._3_._peg_._1675 and 1423753_._3_._peg_._2207 and 1423753_._3_._peg_._2208 and 1423753_._3_._peg_._2217 and 1423753_._3_._peg_._2233 and 1423753_._3_._peg_._2242 and 1423753_._3_._peg_._2243 and 1423753_._3_._peg_._2249 and 1423753_._3_._peg_._2437 and 1423753_._3_._peg_._2454 and 1423753_._3_._peg_._297 and 1423753_._3_._peg_._63 and 1423753_._3_._peg_._70 and 1423753_._3_._peg_._71 and 1423753_._3_._peg_._74 and 1423753_._3_._peg_._75 and 1423753_._3_._peg_._810.
- ATP + Guanidinoethyl methyl phosphate <=> ADP + H+ + N'-Phosphoguanidinoethyl methyl phosphate in the cytosol. ATP:guanidinoethyyl-methyl-phosphate phosphotransferase (EC 2.7.3.7), encoded by 1423753_._3_._peg_._2554.
- ATP + H+ + ribose-5-phosphate <=> ADP + Ribose 1,5-bisphosphate in the cytosol. ATP:D-ribose-5-phosphate 1-phosphotransferase (EC 2.7.1.18), encoded by 1423753_._3_._peg_._2592.
- H2O + 1-Acyl-sn-glycero-3-phosphoethanolamine hexadec-9-enoyl <=> H+ + Glycerophosphoethanolamine + hexadecenoate in the cytosol. Lysophospholipase L1 (2-acylglycerophosphoethanolamine, n-C16:1) (periplasm) (EC 3.1.1.5), encoded by 1423753_._3_._peg_._2063.
- H2O + 2-Acyl-sn-glycero-3-phosphoethanolamine dodecanoyl <=> H+ + Glycerophosphoethanolamine + ddca in the cytosol. Lysophospholipase L2 (2-acylglycerophosphoethanolamine, n-C12:0) (EC 3.1.1.5), encoded by 1423753_._3_._peg_._2063.
- H2O + L-2-Lysophosphatidylethanolamine <=> H+ + Glycerophosphoethanolamine + octadecenoate in the cytosol. Lysophospholipase L1 (2-acylglycerophosphoethanolamine, n-C18:1) (periplasm) (EC 3.1.1.5), encoded by 1423753_._3_._peg_._2063.
- H2O + 2-Acyl-sn-glycero-3-phosphoethanolamine (n-C16:0) <=> H+ + Palmitate + Glycerophosphoethanolamine in the cytosol. Lysophospholipase L2 (2-acylglycerophosphoethanolamine, n-C16:0) (EC 3.1.1.5), encoded by 1423753_._3_._peg_._2063.
- H2O + 1-hexadecanoyl-sn-glycerol 3-phosphate <=> 2 H+ + Glycerol-3-phosphate + Palmitate in the cytosol. Lysophospholipase L1 (2-acylglycerophosphotidate, n-C16:0) (periplasm) (EC 3.1.1.5), encoded by 1423753_._3_._peg_._2063.
- Glycerol-3-phosphate + CDP-1,2-diisopentadecanoylglycerol <=> CMP + Diisopentadecanoylphosphatidylglycerophosphate in the cytosol. isopentadecanoyl-CDPdiacylglycerol:sn-glycerol-3-phosphate 3-phosphatidyltransferase (EC 2.7.8.5), encoded by 1423753_._3_._peg_._248.
- H2O + 2-dodecanoyl-sn-glycerol 3-phosphate <=> 2 H+ + Glycerol-3-phosphate + ddca in the cytosol. Lysophospholipase L2 (2-acylglycerophosphotidate, n-C12:0) (EC 3.1.1.5), encoded by 1423753_._3_._peg_._2063.
- H2O + 1-dodecanoyl-sn-glycerol 3-phosphate <=> H+ + Glycerol-3-phosphate + ddca in the cytosol. Lysophospholipase L1 (2-acylglycerophosphotidate, n-C12:0) (periplasm) (EC 3.1.1.5), encoded by 1423753_._3_._peg_._2063.
- H2O + 2-octadec-11-enoyl-sn-glycerol 3-phosphate <=> 2 H+ + Glycerol-3-phosphate + octadecenoate in the cytosol. Lysophospholipase L2 (2-acylglycerophosphotidate, n-C18:1) (EC 3.1.1.5), encoded by 1423753_._3_._peg_._2063.
- H2O + Glycerophosphoglycerol <=> H+ + Glycerol-3-phosphate + Glycerol in the cytosol. Glycerophosphodiester phosphodiesterase (Glycerophosphoglycerol) (EC 3.1.4.46), encoded by 1423753_._3_._peg_._1623 or 1423753_._3_._peg_._1960 or 1423753_._3_._peg_._2618 or 1423753_._3_._peg_._906.
- H2O + 1-octadec-11-enoyl-sn-glycerol 3-phosphate <=> 2 H+ + Glycerol-3-phosphate + octadecenoate in the cytosol. Lysophospholipase L1 (2-acylglycerophosphotidate, n-C18:1) (periplasm) (EC 3.1.1.5), encoded by 1423753_._3_._peg_._2063.
- Glycerol-3-phosphate + CDP-1,2-dianteisopentadecanoylglycerol <=> CMP + Dianteisopentadecanoylphosphatidylglycerophosphate in the cytosol. anteisopentadecanoyl-CDPdiacylglycerol:sn-glycerol-3-phosphate 3-phosphatidyltransferase (EC 2.7.8.5), encoded by 1423753_._3_._peg_._248.
- Glycerol-3-phosphate + CDP-1,2-dihexadecanoylglycerol <=> CMP + Phosphatidylglycerophosphate dihexadecanoyl in the cytosol. Phosphatidylglycerol synthase (n-C16:0) (EC 2.7.8.5), encoded by 1423753_._3_._peg_._248.
- Glycerol-3-phosphate + CDP-1,2-dioctadec-11-enoylglycerol <=> CMP + Phosphatidylglycerophosphate dioctadec-11-enoyl in the cytosol. Phosphatidylglycerol synthase (n-C18:1) (EC 2.7.8.5), encoded by 1423753_._3_._peg_._248.
- H2O + 2-octadecanoyl-sn-glycerol 3-phosphate <=> 2 H+ + Glycerol-3-phosphate + ocdca in the cytosol. Lysophospholipase L2 (2-acylglycerophosphotidate, n-C18:0) (EC 3.1.1.5), encoded by 1423753_._3_._peg_._2063.
- H2O + 1-octadecanoyl-sn-glycerol 3-phosphate <=> H+ + Glycerol-3-phosphate + ocdca in the cytosol. Lysophospholipase L1 (2-acylglycerophosphotidate, n-C18:0) (periplasm) (EC 3.1.1.5), encoded by 1423753_._3_._peg_._2063.
- Glycerol-3-phosphate + CDP-1,2-diisohexadecanoylglycerol <=> CMP + Diisohexadecanoylphosphatidylglycerophosphate in the cytosol. isohexadecanoyl-CDPdiacylglycerol:sn-glycerol-3-phosphate 3-phosphatidyltransferase (EC 2.7.8.5), encoded by 1423753_._3_._peg_._248.
- H2O + 2-hexadec-9-enoyl-sn-glycerol 3-phosphate <=> 2 H+ + Glycerol-3-phosphate + hexadecenoate in the cytosol. Lysophospholipase L2 (2-acylglycerophosphotidate, n-C16:1) (EC 3.1.1.5), encoded by 1423753_._3_._peg_._2063.
- Glycerol-3-phosphate + CDP-1,2-dioctadecanoylglycerol <=> CMP + Phosphatidylglycerophosphate dioctadecanoyl in the cytosol. Phosphatidylglycerol synthase (n-C18:0) (EC 2.7.8.5), encoded by 1423753_._3_._peg_._248.
- H2O + 2-hexadecanoyl-sn-glycerol 3-phosphate <=> 2 H+ + Glycerol-3-phosphate + Palmitate in the cytosol. Lysophospholipase L2 (2-acylglycerophosphotidate, n-C16:0) (EC 3.1.1.5), encoded by 1423753_._3_._peg_._2063.
- Glycerol-3-phosphate + CDP-1,2-ditetradec-7-enoylglycerol <=> CMP + Phosphatidylglycerophosphate ditetradec-7-enoyl in the cytosol. Phosphatidylglycerol synthase (n-C14:1) (EC 2.7.8.5), encoded by 1423753_._3_._peg_._248.
- H2O + 2-tetradecanoyl-sn-glycerol 3-phosphate <=> 2 H+ + Glycerol-3-phosphate + Myristic acid in the cytosol. Lysophospholipase L2 (2-acylglycerophosphotidate, n-C14:0) (EC 3.1.1.5), encoded by 1423753_._3_._peg_._2063.
- Glycerol-3-phosphate + CDP-1,2-dianteisoheptadecanoylglycerol <=> CMP + Dianteisoheptadecanoylphosphatidylglycerophosphate in the cytosol. anteisoheptadecanoyl-CDPdiacylglycerol:sn-glycerol-3-phosphate 3-phosphatidyltransferase (EC 2.7.8.5), encoded by 1423753_._3_._peg_._248.
- H2O + Dianteisoheptadecanoylphosphatidylglycerophosphate => Phosphate + H+ + Dianteisoheptadecanoylphosphatidylglycerol in the cytosol. anteisoheptadecanoyl-Phosphatidylglycerophosphate phosphohydrolase (EC 3.1.3.27), no gene assigned.
- 2 Dianteisoheptadecanoylphosphatidylglycerol => Glycerol + Anteisoheptadecanoylcardiolipin (B. subtilis) in the cytosol. anteisoheptadecanoyl-cardiolipin synthase, no gene assigned.
- Glycerol-3-phosphate + CDP-1,2-ditetradecanoylglycerol <=> CMP + Phosphatidylglycerophosphate ditetradecanoyl in the cytosol. Phosphatidylglycerol synthase (n-C14:0) (EC 2.7.8.5), encoded by 1423753_._3_._peg_._248.
- Glycerol-3-phosphate + CDP-1,2-diisoheptadecanoylglycerol <=> CMP + Diisoheptadecanoylphosphatidylglycerophosphate in the cytosol. isoheptadecanoyl-CDPdiacylglycerol:sn-glycerol-3-phosphate 3-phosphatidyltransferase (EC 2.7.8.5), encoded by 1423753_._3_._peg_._248.
- H2O + Diisoheptadecanoylphosphatidylglycerophosphate => Phosphate + H+ + Diisoheptadecanoylphosphatidylglycerol in the cytosol. isoheptadecanoyl-Phosphatidylglycerophosphate phosphohydrolase (EC 3.1.3.27), no gene assigned.
- 2 Diisoheptadecanoylphosphatidylglycerol => Glycerol + Isoheptadecanoylcardiolipin (B. subtilis) in the cytosol. isoheptadecanoyl-cardiolipin synthase, no gene assigned.
- H2O + 1-hexadec-9-enoyl-sn-glycerol 3-phosphate <=> 2 H+ + Glycerol-3-phosphate + hexadecenoate in the cytosol. Lysophospholipase L1 (2-acylglycerophosphotidate, n-C16:1) (periplasm) (EC 3.1.1.5), encoded by 1423753_._3_._peg_._2063.
- Glycerol-3-phosphate + CDP-1,2-diisotetradecanoylglycerol <=> CMP + Diisotetradecanoylphosphatidylglycerophosphate in the cytosol. isotetradecanoyl-CDPdiacylglycerol:sn-glycerol-3-phosphate 3-phosphatidyltransferase (EC 2.7.8.5), encoded by 1423753_._3_._peg_._248.
- H2O + 1-tetradecanoyl-sn-glycerol 3-phosphate <=> H+ + Glycerol-3-phosphate + Myristic acid in the cytosol. Lysophospholipase L1 (2-acylglycerophosphotidate, n-C14:0) (periplasm) (EC 3.1.1.5), encoded by 1423753_._3_._peg_._2063.
- Glycerol-3-phosphate + CDP-1,2-didodecanoylglycerol <=> CMP + Phosphatidylglycerophosphate didodecanoyl in the cytosol. Phosphatidylglycerol synthase (n-C12:0) (EC 2.7.8.5), encoded by 1423753_._3_._peg_._248.
- Glycerol-3-phosphate + CDP-1,2-dihexadec-9-enoylglycerol <=> CMP + Phosphatidylglycerophosphate dihexadec-9-enoyl in the cytosol. Phosphatidylglycerol synthase (n-C16:1) (EC 2.7.8.5), encoded by 1423753_._3_._peg_._248.
- Glycerol-3-phosphate + fa12coa => CoA + 1-anteisoheptadecanoyl-sn-glycerol 3-phosphate in the cytosol. anteisoheptadecanoyl-glycerol-3-phosphate O-acyltransferase (EC 2.3.1.15), no gene assigned.
- fa12coa + 1-anteisoheptadecanoyl-sn-glycerol 3-phosphate => CoA + H+ + 1,2-dianteisoheptadecanoyl-sn-glycerol 3-phosphate in the cytosol. anteisoheptadecanoyl-1-acylglycerol-3-phosphate O-acyltransferase (EC 2.3.1.51), no gene assigned.
- ATP + 1,2-Dianteisoheptadecanoyl-sn-glycerol <=> ADP + 1,2-dianteisoheptadecanoyl-sn-glycerol 3-phosphate in the cytosol. anteisoheptadecanoyl-Diacylglycerol kinase (EC 2.7.1.107), encoded by 1423753_._3_._peg_._1733.
- CTP + 1,2-dianteisoheptadecanoyl-sn-glycerol 3-phosphate <=> PPi + H+ + CDP-1,2-dianteisoheptadecanoylglycerol in the cytosol. anteisoheptadecanoyl-phosphatidate cytidylyltransferase (EC 2.7.7.41), encoded by 1423753_._3_._peg_._1804.
- L-Serine + CDP-1,2-dianteisoheptadecanoylglycerol => CMP + 2 H+ + Dianteisoheptadecanoylphosphatidylserine in the cytosol. anteisoheptadecanoyl-CDPdiacylglycerol-serine O-phosphatidyltransferase (EC 2.7.8.8), no gene assigned.
- 2 H+ + Dianteisoheptadecanoylphosphatidylserine => CO2 + Dianteisoheptadecanoylphosphatidylethanolamine in the cytosol. anteisoheptadecanoyl-phosphatidylserine decarboxylase (EC 4.1.1.65), no gene assigned.
- Glycerol-3-phosphate + fa11coa => CoA + 1-isoheptadecanoyl-sn-glycerol 3-phosphate in the cytosol. isoheptadecanoyl-glycerol-3-phosphate O-acyltransferase (EC 2.3.1.15), no gene assigned.
- fa11coa + 1-isoheptadecanoyl-sn-glycerol 3-phosphate => CoA + H+ + 1,2-diisoheptadecanoyl-sn-glycerol 3-phosphate in the cytosol. isoheptadecanoyl-1-acylglycerol-3-phosphate O-acyltransferase (EC 2.3.1.51), no gene assigned.
- ATP + 1,2-Diisoheptadecanoyl-sn-glycerol <=> ADP + 1,2-diisoheptadecanoyl-sn-glycerol 3-phosphate in the cytosol. isoheptadecanoyl-Diacylglycerol kinase (EC 2.7.1.107), encoded by 1423753_._3_._peg_._1733.
- CTP + 1,2-diisoheptadecanoyl-sn-glycerol 3-phosphate <=> PPi + H+ + CDP-1,2-diisoheptadecanoylglycerol in the cytosol. isoheptadecanoyl-phosphatidate cytidylyltransferase (EC 2.7.7.41), encoded by 1423753_._3_._peg_._1804.
- L-Serine + CDP-1,2-diisoheptadecanoylglycerol => CMP + 2 H+ + Diisoheptadecanoylphosphatidylserine in the cytosol. isoheptadecanoyl-CDPdiacylglycerol-serine O-phosphatidyltransferase (EC 2.7.8.8), no gene assigned.
- 2 H+ + Diisoheptadecanoylphosphatidylserine => CO2 + Diisoheptadecanoylphosphatidylethanolamine in the cytosol. isoheptadecanoyl-phosphatidylserine decarboxylase (EC 4.1.1.65), no gene assigned.
- H2O + 2-Acyl-sn-glycero-3-phosphoethanolamine tetradecanoyl <=> H+ + Glycerophosphoethanolamine + Myristic acid in the cytosol. Lysophospholipase L2 (2-acylglycerophosphoethanolamine, n-C14:0) (EC 3.1.1.5), encoded by 1423753_._3_._peg_._2063.
- H2O + 2-Acyl-sn-glycero-3-phosphoethanolamine octadec-11-enoyl <=> H+ + Glycerophosphoethanolamine + octadecenoate in the cytosol. Lysophospholipase L2 (2-acylglycerophosphoethanolamine, n-C18:1) (EC 3.1.1.5), encoded by 1423753_._3_._peg_._2063.
- H2O + 2-Acyl-sn-glycero-3-phosphoethanolamine (n-C18:0) <=> H+ + Glycerophosphoethanolamine + ocdca in the cytosol. Lysophospholipase L2 (2-acylglycerophosphoethanolamine, n-C18:0) (EC 3.1.1.5), encoded by 1423753_._3_._peg_._2063.
- H2O + 1-Acyl-sn-glycero-3-phosphoethanolamine tetradecanoyl <=> H+ + Glycerophosphoethanolamine + Myristic acid in the cytosol. Lysophospholipase L1 (2-acylglycerophosphoethanolamine, n-C14:0) (periplasm) (EC 3.1.1.5), encoded by 1423753_._3_._peg_._2063.
- H2O + 1-Acyl-sn-glycero-3-phosphoethanolamine dodecanoyl <=> H+ + Glycerophosphoethanolamine + ddca in the cytosol. Lysophospholipase L1 (2-acylglycerophosphoethanolamine, n-C12:0) (periplasm) (EC 3.1.1.5), encoded by 1423753_._3_._peg_._2063.
- H2O + 1-Acyl-sn-glycero-3-phosphoethanolamine hexadecanoyl <=> H+ + Palmitate + Glycerophosphoethanolamine in the cytosol. Lysophospholipase L1 (2-acylglycerophosphoethanolamine, n-C16:0) (periplasm) (EC 3.1.1.5), encoded by 1423753_._3_._peg_._2063.
- H2O + 1-Acyl-sn-glycero-3-phosphoglycerol hexadecanoyl <=> H+ + Palmitate + Glycerophosphoglycerol in the cytosol. Lysophospholipase L1 (2-acylglycerophosphoglycerol, n-C16:0) (periplasm) (EC 3.1.1.5), encoded by 1423753_._3_._peg_._2063.
- H2O + 2-Acyl-sn-glycero-3-phosphoglycerol hexadecanoyl <=> H+ + Palmitate + Glycerophosphoglycerol in the cytosol. Lysophospholipase L2 (2-acylglycerophosphoglycerol, n-C16:0) (EC 3.1.1.5), encoded by 1423753_._3_._peg_._2063.
- H2O + 1-Acyl-sn-glycero-3-phosphoglycerol hexadec-9-enoyl <=> H+ + Glycerophosphoglycerol + hexadecenoate in the cytosol. Lysophospholipase L1 (2-acylglycerophosphoglycerol, n-C16:1) (periplasm) (EC 3.1.1.5), encoded by 1423753_._3_._peg_._2063.
- H2O + 2-Acyl-sn-glycero-3-phosphoglycerol dodecanoyl <=> H+ + ddca + Glycerophosphoglycerol in the cytosol. Lysophospholipase L2 (2-acylglycerophosphoglycerol, n-C12:0) (EC 3.1.1.5), encoded by 1423753_._3_._peg_._2063.
- H2O + 1-Acyl-sn-glycero-3-phosphoglycerol dodecanoyl <=> H+ + ddca + Glycerophosphoglycerol in the cytosol. Lysophospholipase L1 (2-acylglycerophosphoglycerol, n-C12:0) (periplasm) (EC 3.1.1.5), encoded by 1423753_._3_._peg_._2063.
- H2O + 1-Acyl-sn-glycero-3-phosphoglycerol octadecanoyl <=> H+ + ocdca + Glycerophosphoglycerol in the cytosol. Lysophospholipase L1 (2-acylglycerophosphoglycerol, n-C18:0) (periplasm) (EC 3.1.1.5), encoded by 1423753_._3_._peg_._2063.
- H2O + 2-Acyl-sn-glycero-3-phosphoglycerol octadecanoyl <=> H+ + ocdca + Glycerophosphoglycerol in the cytosol. Lysophospholipase L2 (2-acylglycerophosphoglycerol, n-C18:0) (EC 3.1.1.5), encoded by 1423753_._3_._peg_._2063.
- H+ + ocdca + 2-octadecanoyl-sn-glycerol 3-phosphate => H2O + 1,2-dioctadecanoyl-sn-glycerol 3-phosphate in the cytosol. Phospholipase A1 (phosphatidate, n-C18:0) (periplasm) (EC 3.1.1.32), no gene assigned.
- CTP + 1,2-dioctadecanoyl-sn-glycerol 3-phosphate <=> PPi + H+ + CDP-1,2-dioctadecanoylglycerol in the cytosol. CDP-diacylglycerol synthetase (n-C18:0) (EC 2.7.7.41), encoded by 1423753_._3_._peg_._1804.
- ATP + 1,2-Diacyl-sn-glycerol dioctadecanoyl <=> ADP + 1,2-dioctadecanoyl-sn-glycerol 3-phosphate in the cytosol. diacylglycerol kinase (n-C18:0) (EC 2.7.1.107), encoded by 1423753_._3_._peg_._1733.
- H+ + ocdca + 2-Acyl-sn-glycero-3-phosphoethanolamine (n-C18:0) => H2O + phosphatidylethanolamine dioctadecanoyl in the cytosol. Phospholipase A1 (phosphatidylethanolamine, n-C18:0) (periplasm) (EC 3.1.1.32), no gene assigned.
- H+ + ocdca + 1-Acyl-sn-glycero-3-phosphoglycerol octadecanoyl => H2O + Phosphatidylglycerol dioctadecanoyl in the cytosol. Phospholipase A2 (phosphatidylglycerol, n-C18:0) (periplasm) (EC 3.1.1.4), no gene assigned.
- 2 Phosphatidylglycerol dioctadecanoyl => Glycerol + Stearoylcardiolipin (B. subtilis) in the cytosol. stearoyl-cardiolipin synthase, no gene assigned.
- H2O + 1-Acyl-sn-glycero-3-phosphoglycerol tetradec-7-enoyl <=> H+ + Glycerophosphoglycerol + tetradecenoate in the cytosol. Lysophospholipase L1 (2-acylglycerophosphoglycerol, n-C14:1) (periplasm) (EC 3.1.1.5), encoded by 1423753_._3_._peg_._2063.
- H2O + 2-Acyl-sn-glycero-3-phosphoglycerol tetradecanoyl <=> H+ + Glycerophosphoglycerol + Myristic acid in the cytosol. Lysophospholipase L2 (2-acylglycerophosphoglycerol, n-C14:0) (EC 3.1.1.5), encoded by 1423753_._3_._peg_._2063.
- H2O + 2-Acyl-sn-glycero-3-phosphoglycerol octadec-11-enoyl <=> H+ + Glycerophosphoglycerol + octadecenoate in the cytosol. Lysophospholipase L2 (2-acylglycerophosphoglycerol, n-C18:1) (EC 3.1.1.5), encoded by 1423753_._3_._peg_._2063.
- H2O + 1-Acyl-sn-glycero-3-phosphoglycerol tetradecanoyl <=> H+ + Glycerophosphoglycerol + Myristic acid in the cytosol. Lysophospholipase L1 (2-acylglycerophosphoglycerol, n-C14:0) (periplasm) (EC 3.1.1.5), encoded by 1423753_._3_._peg_._2063.
- H2O + 1-Acyl-sn-glycero-3-phosphoglycerol octadec-11-enoyl <=> H+ + Glycerophosphoglycerol + octadecenoate in the cytosol. Lysophospholipase L1 (2-acylglycerophosphoglycerol, n-C18:1) (periplasm) (EC 3.1.1.5), encoded by 1423753_._3_._peg_._2063.
- H2O + 2-Acyl-sn-glycero-3-phosphoglycerol hexadec-9-enoyl <=> H+ + Glycerophosphoglycerol + hexadecenoate in the cytosol. Lysophospholipase L2 (2-acylglycerophosphoglycerol, n-C16:1) (EC 3.1.1.5), encoded by 1423753_._3_._peg_._2063.
- H2O + 2-Acyl-sn-glycero-3-phosphoethanolamine hexadec-9-enoyl <=> H+ + Glycerophosphoethanolamine + hexadecenoate in the cytosol. Lysophospholipase L2 (2-acylglycerophosphoethanolamine, n-C16:1) (EC 3.1.1.5), encoded by 1423753_._3_._peg_._2063.
- H2O + 1-Acyl-sn-glycero-3-phosphoethanolamine tetradec-7-enoyl <=> H+ + Glycerophosphoethanolamine + tetradecenoate in the cytosol. Lysophospholipase L1 (2-acylglycerophosphoethanolamine, n-C14:1) (periplasm) (EC 3.1.1.5), encoded by 1423753_._3_._peg_._2063.
- CMP-N-acetylneuraminate + GT1a <=> CMP + H+ + GQ1 in the cytosol. rxn03463 (EC 2.4.99.8), encoded by 1423753_._3_._peg_._1604.
- Neu5Ac + GT1b <=> H2O + GQ1 in the cytosol. Acylneuraminyl hydrolase (EC 3.2.1.18), encoded by 1423753_._3_._peg_._1342.
- H2O + LACT <=> D-Glucose + Galactose in the cytosol. Lactose galactohydrolase (EC 3.2.1.108, 3.2.1.23), encoded by 1423753_._3_._peg_._1026 or 1423753_._3_._peg_._1025.
- 2 H+ + 2 Glucose-1-phosphate <=> D-Glucose + D-glucose-1,6-biphosphate in the cytosol. D-Glucose-1-phosphate:D-glucose-1-phosphate 6-phosphotransferase (EC 2.7.1.41), encoded by 1423753_._3_._peg_._587.
- D-Glucose <=> D-Fructose in the cytosol. D-glucose aldose-ketose-isomerase (EC 5.3.1.5), encoded by 1423753_._3_._peg_._499 or 1423753_._3_._peg_._2575.
- ATP + D-Fructose <=> ADP + H+ + D-fructose-6-phosphate in the cytosol. ATP:D-fructose 6-phosphotransferase (EC 2.7.1.1, 2.7.1.4), encoded by 1423753_._3_._peg_._938 or 1423753_._3_._peg_._942.
- ITP + D-fructose-6-phosphate <=> H+ + IDP + D-fructose-1,6-bisphosphate in the cytosol. ITP:D-fructose-6-phosphate 1-phosphotransferase (EC 2.7.1.11), encoded by 1423753_._3_._peg_._1985 or 1423753_._3_._peg_._730.
- UTP + D-fructose-6-phosphate <=> UDP + H+ + D-fructose-1,6-bisphosphate in the cytosol. UTP:D-fructose-6-phosphate 1-phosphotransferase (EC 2.7.1.11), encoded by 1423753_._3_._peg_._1985 or 1423753_._3_._peg_._730.
- ADP + D-fructose-6-phosphate <=> AMP + 2 H+ + D-fructose-1,6-bisphosphate in the cytosol. ADP:D-fructose-6-phosphate 1-phosphotransferase (EC 2.7.1.146), encoded by 1423753_._3_._peg_._1149 or 1423753_._3_._peg_._325.
- CTP + D-fructose-6-phosphate <=> H+ + CDP + D-fructose-1,6-bisphosphate in the cytosol. CTP:D-fructose-6-phosphate 1-phosphotransferase (EC 2.7.1.11), encoded by 1423753_._3_._peg_._1985 or 1423753_._3_._peg_._730.
- D-glucose-6-phosphate <=> D-fructose-6-phosphate in the cytosol. D-glucose-6-phosphate aldose-ketose-isomerase (EC 5.3.1.9), encoded by 1423753_._3_._peg_._2575.
- H2O + alpha-Methyl-D-glucoside <=> D-Glucose + Methanol in the cytosol. beta-glucosidase (methyl-alpha-D-glucoside) (EC 3.2.1.21), encoded by 1423753_._3_._peg_._1342.
- H2O + beta-Methylglucoside <=> D-Glucose + Methanol in the cytosol. beta-glucosidase (EC 3.2.1.21), encoded by 1423753_._3_._peg_._1342.
- ATP + Nucleoside phosphate <=> ADP + NDP in the cytosol. ATP:nucleoside-phosphate phosphotransferase (EC 2.7.4.4), encoded by 1423753_._3_._peg_._1597.
- ATP + 1,2-Diacyl-sn-glycerol ditetradec-7-enoyl <=> ADP + 1,2-ditetradec-7-enoyl-sn-glycerol 3-phosphate in the cytosol. diacylglycerol kinase (n-C14:1) (EC 2.7.1.107), encoded by 1423753_._3_._peg_._1733.
- CTP + 1,2-ditetradec-7-enoyl-sn-glycerol 3-phosphate <=> PPi + H+ + CDP-1,2-ditetradec-7-enoylglycerol in the cytosol. CDP-diacylglycerol synthetase (n-C14:1) (EC 2.7.7.41), encoded by 1423753_._3_._peg_._1804.
- NADH + H+ + Menaquinone 8 => NAD + Menaquinol 8 in the cytosol. NADH dehydrogenase (menaquinone-8 & 0 protons) (EC 1.6.5.3), encoded by 1423753_._3_._peg_._1089.
- NADH + H+ + 2-Demethylmenaquinone 8 <=> NAD + 2-Demethylmenaquinol 8 in the cytosol. quinone reductase (EC 1.6.5.2, 1.6.5.3), encoded by 1423753_._3_._peg_._1089.
- ATP + Volemulose <=> ADP + Sedoheptulose 1-phosphate in the cytosol. ATP:sedoheptulose 1-phosphotransferase (EC 2.7.1.3), encoded by 1423753_._3_._peg_._655.
- NADH + 2 H+ + Riboflavin <=> NAD + Reduced riboflavin in the cytosol. reduced-riboflavin:NAD+ oxidoreductase (EC 1.5.1.30, 1.5.1.41), encoded by 1423753_._3_._peg_._1607.
- H+ + ALCTT => CO2 + ACTN in the cytosol. 2-Acetolactate carboxy-lyase (EC 4.1.1.5), encoded by 1423753_._3_._peg_._2312.
- NAD + TTP <=> NADP + H+ + dTDP in the cytosol. NAD kinase (dTTP) (EC 2.7.1.23), encoded by 1423753_._3_._peg_._182.
- H2O + gly-pro-L => Glycine + L-Proline in the cytosol. methionyl aminopeptidase, encoded by (1423753_._3_._peg_._1211 or 1423753_._3_._peg_._1380) or 1423753_._3_._peg_._1611.
- L-Lactate + Ubiquinone-8 => Pyruvate + Ubiquinol-8 in the cytosol. lactate oxidation (EC 1.1.2.3), encoded by 1423753_._3_._peg_._2344 or 1423753_._3_._peg_._309.
- TPP + ALCTT <=> Pyruvate + 2-Hydroxyethyl-ThPP in the cytosol. 2-Acetolactate pyruvate-lyase (carboxylating) (EC 2.2.1.6), encoded by 1423753_._3_._peg_._2311.
- ATP + 1,2-Diisopentadecanoyl-sn-glycerol <=> ADP + 1,2-diisopentadecanoyl-sn-glycerol 3-phosphate in the cytosol. isopentadecanoyl-Diacylglycerol kinase (EC 2.7.1.107), encoded by 1423753_._3_._peg_._1733.
- CTP + 1,2-diisopentadecanoyl-sn-glycerol 3-phosphate <=> PPi + H+ + CDP-1,2-diisopentadecanoylglycerol in the cytosol. isopentadecanoyl-phosphatidate cytidylyltransferase (EC 2.7.7.41), encoded by 1423753_._3_._peg_._1804.
- H2O + H+ + Biuret <=> CO2 + NH3 + Urea in the cytosol. Biuret amidohydrolase (EC 3.5.1.84), encoded by 1423753_._3_._peg_._1296 or 1423753_._3_._peg_._314.
- ATP + 1,2-Diacyl-sn-glycerol dioctadec-11-enoyl <=> ADP + 1,2-dioctadec-11-enoyl-sn-glycerol 3-phosphate in the cytosol. diacylglycerol kinase (n-C18:1) (EC 2.7.1.107), encoded by 1423753_._3_._peg_._1733.
- CTP + 1,2-dioctadec-11-enoyl-sn-glycerol 3-phosphate <=> PPi + H+ + CDP-1,2-dioctadec-11-enoylglycerol in the cytosol. CDP-diacylglycerol synthetase (n-C18:1) (EC 2.7.7.41), encoded by 1423753_._3_._peg_._1804.
- ATP + 1,2-Diacyl-sn-glycerol dihexadecanoyl <=> ADP + 1,2-dihexadecanoyl-sn-glycerol 3-phosphate in the cytosol. diacylglycerol kinase (n-C16:0) (EC 2.7.1.107), encoded by 1423753_._3_._peg_._1733.
- CTP + 1,2-dihexadecanoyl-sn-glycerol 3-phosphate <=> PPi + H+ + CDP-1,2-dihexadecanoylglycerol in the cytosol. CDP-diacylglycerol synthetase (n-C16:0) (EC 2.7.7.41), encoded by 1423753_._3_._peg_._1804.
- ATP + NH3 + Undecaprenyl-diphospho-N-acetylmuramoyl-(N-acetylglucosamine)-L-alanyl-D-glutamyl-L-lysyl-D-alanyl-D-alanine => ADP + Phosphate + H+ + Undecaprenyl-diphospho-N-acetylmuramoyl-(N-acetylglucosamine)-L-alanyl-D-glutaminyl-L-lysyl-D-alanyl-D-alanine in the cytosol. Undecaprenyl-diphospho-N-acetylmuramoyl-(N-acetylglucosamine)- (EC 6.3.1.2), encoded by 1423753_._3_._peg_._1620.
- H+ + dATP + GMP <=> GDP + dADP in the cytosol. guanylate kinase (GMP:dATP), encoded by 1423753_._3_._peg_._1597.
- NAD + 5beta-Cholestane-3alpha,7alpha,26-triol <=> NADH + H+ + 3alpha,7alpha-Dihydroxy-5beta-cholestan-26-al in the cytosol. rxn03282 (EC 1.1.1.1), encoded by 1423753_._3_._peg_._1010 or 1423753_._3_._peg_._1205 or 1423753_._3_._peg_._1451 or 1423753_._3_._peg_._1648 or 1423753_._3_._peg_._1959 or 1423753_._3_._peg_._2059.
- => RNA transcription in the cytosol. RNA transcription, encoded by 1423753_._3_._peg_._1579 and 1423753_._3_._peg_._1796 and 1423753_._3_._peg_._2256 and 1423753_._3_._peg_._33 and 1423753_._3_._peg_._34 and 1423753_._3_._peg_._736 and 1423753_._3_._peg_._737 and 1423753_._3_._peg_._76 and 1423753_._3_._peg_._769.
- H2O + 1-tetradec-7-enoyl-sn-glycerol 3-phosphate => 2 H+ + Glycerol-3-phosphate + tetradecenoate in the cytosol. Lysophospholipase L1 (2-acylglycerophosphotidate, n-C14:1) (periplasm) (EC 3.1.1.5), encoded by 1423753_._3_._peg_._2063.